MapMan bin: Protein homeostasis > protein quality control > ER Quality Control (ERQC) machinery > calnexin/calreticulin chaperone system > CNX-CRT cycle > lectin chaperone (CRT)
Species: Zea mays
Database: MapMan bin assignment (PLAZA 5.0)
Identifier: 19.1.1.1.1.2
Parent bin: Protein homeostasis > protein quality control > ER Quality Control (ERQC) machinery > calnexin/calreticulin chaperone system > CNX-CRT cycle

Genes assigned to this bin (3):
- LOC100273288 (calreticulin-3)
- LOC100382232 (uncharacterized LOC100382232)
- LOC103647314 (calreticulin-like)
